L-leucine biosynthesis in Caminicella sporogenes DSM 14501

Class: Amino-acid biosynthesis. Proteins placed by automatic annotation (unreviewed entries).

Sub-pathway: L-leucine from 3-methyl-2-oxobutanoate
Step 4 of 4: branched-chain-amino-acid transaminase (EC 2.6.1.42). Genes: ilvE (SAMN02745883_01507, A0A1M6QI28)
  L-valine + 2-oxoglutarate = 3-methyl-2-oxobutanoate + L-glutamate [RHEA:24813]
  L-isoleucine + 2-oxoglutarate = (S)-3-methyl-2-oxopentanoate + L-glutamate [RHEA:24801]
  L-leucine + 2-oxoglutarate = 4-methyl-2-oxopentanoate + L-glutamate [RHEA:18321]
